Organism: Sphingomonas kaistensis. Proteins placed by automatic annotation (unreviewed entries).

Member: L-erythrulose-1-phosphate isomerase (EC 5.3.1.33). Genes: tpiA (GGQ97_002481, A0A7X5Y7N4)
  L-erythrulose 1-phosphate = D-erythrulose 4-phosphate [RHEA:49588]

Pathway: erythritol degradation (carbohydrate metabolism) in Sphingomonas kaistensis.
